Pathway: Non-homologous end-joining - Paraburkholderia graminis
KEGG pathway pgp03450
Organism: Paraburkholderia graminis (Prokaryotes > Bacteria > Betaproteobacteria > Paraburkholderia)
The steps and any description are KEGG's general ones. This genome's genes are matched to them by orthology.
Class: Genetic Information Processing > Replication and repair

Genes:
- CUJ91_08250: Ku protein [K10979]
- CUJ91_33280: Ku protein [K10979]
- ligD (CUJ91_08255): DNA ligase D [K01971; EC 6.5.1.1]
- ligD (CUJ91_31230): DNA ligase D [K01971; EC 6.5.1.1]
- ligD (CUJ91_33215): DNA ligase D [K01971; EC 6.5.1.1]
